Cell Envelope Biosynthesis in Runella zeae DSM 19591
Subsystem of EMBL GEMs Runella zeae DSM 19591, a genome-scale metabolic model of Runella zeae DSM 19591. It holds 111 reactions and 46 genes.
The model file names no subsystems; reactions are grouped by the subsystem or pathway that their identifiers have in BiGG, VMH, KEGG or MetaCyc, so a group may be only a fragment of its pathway.

- Acetoacetyl-ACP + H+ + Nicotinamide adenine dinucleotide phosphate - reduced <=> (3R)-3-Hydroxyacyl-[acyl-carrier protein] + Nicotinamide adenine dinucleotide phosphate in the cytosol. 3-oxoacyl-[acyl-carrier-protein] reductase (n-C4:0) (EC 1.1.1.100), encoded by WP_028665132.1 or WP_028665509.1 or WP_028667157.1 or WP_028667552.1 or WP_028667557.1.
- (3R)-3-Hydroxyacyl-[acyl-carrier protein] => But-2-enoyl-[acyl-carrier protein] + H2O in the cytosol. 3-hydroxyacyl-[acyl-carrier-protein] dehydratase (n-C4:0) (EC 4.2.1.58), no gene assigned.
- But-2-enoyl-[acyl-carrier protein] + H+ + Nicotinamide adenine dinucleotide - reduced => Butyryl-ACP (n-C4:0ACP) + Nicotinamide adenine dinucleotide in the cytosol. Enoyl-[acyl-carrier-protein] reductase (NADH) (n-C4:0) (EC 2.3.1.-), encoded by WP_028664717.1.
- Butyryl-ACP (n-C4:0ACP) + H+ + Malonyl-[acyl-carrier protein] => 3-Oxohexanoyl-[acyl-carrier protein] + Acyl carrier protein + CO2 in the cytosol. 3-oxoacyl-[acyl-carrier-protein] synthase (n-C6:0) (EC 2.3.1.86), encoded by WP_028667052.1 or WP_028668430.1.
- 3-Oxohexanoyl-[acyl-carrier protein] + H+ + Nicotinamide adenine dinucleotide phosphate - reduced <=> (R)-3-Hydroxyhexanoyl-[acyl-carrier protein] + Nicotinamide adenine dinucleotide phosphate in the cytosol. 3-oxoacyl-[acyl-carrier-protein] reductase (n-C6:0) (EC 2.3.1.86), encoded by WP_028665132.1 or WP_028665509.1 or WP_028667157.1 or WP_028667552.1 or WP_028667557.1.
- (R)-3-Hydroxyhexanoyl-[acyl-carrier protein] => H2O + Trans-Hex-2-enoyl-[acyl-carrier protein] in the cytosol. 3-hydroxyacyl-[acyl-carrier-protein] dehydratase (n-C6:0) (EC 4.2.1.59), no gene assigned.
- H+ + Nicotinamide adenine dinucleotide - reduced + Trans-Hex-2-enoyl-[acyl-carrier protein] => Hexanoyl-ACP (n-C6:0ACP) + Nicotinamide adenine dinucleotide in the cytosol. Enoyl-[acyl-carrier-protein] reductase (NADH) (n-C6:0) (EC 2.3.1.-), encoded by WP_028664717.1.
- H+ + Hexanoyl-ACP (n-C6:0ACP) + Malonyl-[acyl-carrier protein] => 3-Oxooctanoyl-[acyl-carrier protein] + Acyl carrier protein + CO2 in the cytosol. 3-oxoacyl-[acyl-carrier-protein] synthase (n-C8:0) (EC 2.3.1.86), encoded by WP_028667052.1 or WP_028668430.1.
- 3-Oxooctanoyl-[acyl-carrier protein] + H+ + Nicotinamide adenine dinucleotide phosphate - reduced <=> (R)-3-Hydroxyoctanoyl-[acyl-carrier protein] + Nicotinamide adenine dinucleotide phosphate in the cytosol. 3-oxoacyl-[acyl-carrier-protein] reductase (n-C8:0) (EC 2.3.1.86), encoded by WP_028665132.1 or WP_028665509.1 or WP_028667157.1 or WP_028667552.1 or WP_028667557.1.
- (R)-3-Hydroxyoctanoyl-[acyl-carrier protein] => H2O + Trans-Oct-2-enoyl-[acyl-carrier protein] in the cytosol. 3-hydroxyacyl-[acyl-carrier-protein] dehydratase (n-C8:0) (EC 4.2.1.59), no gene assigned.
- H+ + Nicotinamide adenine dinucleotide - reduced + Trans-Oct-2-enoyl-[acyl-carrier protein] => Nicotinamide adenine dinucleotide + Octanoyl-ACP (n-C8:0ACP) in the cytosol. Enoyl-[acyl-carrier-protein] reductase (NADH) (n-C8:0) (EC 2.3.1.-), encoded by WP_028664717.1.
- H+ + Malonyl-[acyl-carrier protein] + Octanoyl-ACP (n-C8:0ACP) => 3-Oxodecanoyl-[acyl-carrier protein] + Acyl carrier protein + CO2 in the cytosol. 3-oxoacyl-[acyl-carrier-protein] synthase (n-C10:0) (EC 2.3.1.86), encoded by WP_028667052.1 or WP_028668430.1.
- 3-Oxodecanoyl-[acyl-carrier protein] + H+ + Nicotinamide adenine dinucleotide phosphate - reduced <=> (R)-3-Hydroxydecanoyl-[acyl-carrier protein] + Nicotinamide adenine dinucleotide phosphate in the cytosol. 3-oxoacyl-[acyl-carrier-protein] reductase (n-C10:0) (EC 2.3.1.86), encoded by WP_028665132.1 or WP_028665509.1 or WP_028667157.1 or WP_028667552.1 or WP_028667557.1.
- (R)-3-Hydroxydecanoyl-[acyl-carrier protein] => H2O + Trans-Dec-2-enoyl-[acyl-carrier protein] in the cytosol. 3-hydroxyacyl-[acyl-carrier-protein] dehydratase (n-C10:0) (EC 4.2.1.59), no gene assigned.
- H+ + Nicotinamide adenine dinucleotide - reduced + Trans-Dec-2-enoyl-[acyl-carrier protein] => Decanoyl-ACP (n-C10:0ACP) + Nicotinamide adenine dinucleotide in the cytosol. Enoyl-[acyl-carrier-protein] reductase (NADH) (n-C10:0) (EC 2.3.1.-), encoded by WP_028664717.1.
- Decanoyl-ACP (n-C10:0ACP) + H+ + Malonyl-[acyl-carrier protein] => 3-Oxododecanoyl-[acyl-carrier protein] + Acyl carrier protein + CO2 in the cytosol. 3-oxoacyl-[acyl-carrier-protein] synthase (n-C12:0) (EC 2.3.1.86), encoded by WP_028667052.1 or WP_028668430.1.
- 3-Oxododecanoyl-[acyl-carrier protein] + H+ + Nicotinamide adenine dinucleotide phosphate - reduced <=> (R)-3-Hydroxydodecanoyl-[acyl-carrier protein] + Nicotinamide adenine dinucleotide phosphate in the cytosol. 3-oxoacyl-[acyl-carrier-protein] reductase (n-C12:0) (EC 2.3.1.86), encoded by WP_028665132.1 or WP_028665509.1 or WP_028667157.1 or WP_028667552.1 or WP_028667557.1.
- (R)-3-Hydroxydodecanoyl-[acyl-carrier protein] => H2O + Trans-Dodec-2-enoyl-[acyl-carrier protein] in the cytosol. 3-hydroxyacyl-[acyl-carrier-protein] dehydratase (n-C12:0) (EC 4.2.1.59), no gene assigned.
- H+ + Nicotinamide adenine dinucleotide - reduced + Trans-Dodec-2-enoyl-[acyl-carrier protein] => Dodecanoyl-ACP (n-C12:0ACP) + Nicotinamide adenine dinucleotide in the cytosol. Enoyl-[acyl-carrier-protein] reductase (NADH) (n-C12:0) (EC 2.3.1.-), encoded by WP_028664717.1.
- Dodecanoyl-ACP (n-C12:0ACP) + H+ + Malonyl-[acyl-carrier protein] => 3-Oxotetradecanoyl-[acyl-carrier protein] + Acyl carrier protein + CO2 in the cytosol. 3-oxoacyl-[acyl-carrier-protein] synthase (n-C14:0) (EC 2.3.1.86), encoded by WP_028667052.1 or WP_028668430.1.
- 3-Oxotetradecanoyl-[acyl-carrier protein] + H+ + Nicotinamide adenine dinucleotide phosphate - reduced <=> (R)-3-Hydroxytetradecanoyl-[acyl-carrier protein] + Nicotinamide adenine dinucleotide phosphate in the cytosol. 3-oxoacyl-[acyl-carrier-protein] reductase (n-C14:0) (EC 2.3.1.86), encoded by WP_028665132.1 or WP_028665509.1 or WP_028667157.1 or WP_028667552.1 or WP_028667557.1.
- (R)-3-Hydroxytetradecanoyl-[acyl-carrier protein] => H2O + Trans-Tetradec-2-enoyl-[acyl-carrier protein] in the cytosol. 3-hydroxyacyl-[acyl-carrier-protein] dehydratase (n-C14:0) (EC 4.2.1.59), no gene assigned.
- H+ + Nicotinamide adenine dinucleotide - reduced + Trans-Tetradec-2-enoyl-[acyl-carrier protein] => Myristoyl-ACP (n-C14:0ACP) + Nicotinamide adenine dinucleotide in the cytosol. Enoyl-[acyl-carrier-protein] reductase (NADH) (n-C14:0) (EC 2.3.1.-), encoded by WP_028664717.1.
- H+ + Malonyl-[acyl-carrier protein] + Myristoyl-ACP (n-C14:0ACP) => 3-Oxohexadecanoyl-[acyl-carrier protein] + Acyl carrier protein + CO2 in the cytosol. 3-oxoacyl-[acyl-carrier-protein] synthase (n-C16:0) (EC 2.3.1.86), encoded by WP_028667052.1 or WP_028668430.1.
- 3-Oxohexadecanoyl-[acyl-carrier protein] + H+ + Nicotinamide adenine dinucleotide phosphate - reduced <=> R-3-hydroxypalmitoyl-[acyl-carrier protein] + Nicotinamide adenine dinucleotide phosphate in the cytosol. 3-oxoacyl-[acyl-carrier-protein] reductase (n-C16:0) (EC 2.3.1.86), encoded by WP_028665132.1 or WP_028665509.1 or WP_028667157.1 or WP_028667552.1 or WP_028667557.1.
- R-3-hydroxypalmitoyl-[acyl-carrier protein] => H2O + Trans-Hexadec-2-enoyl-[acyl-carrier protein] in the cytosol. 3-hydroxyacyl-[acyl-carrier-protein] dehydratase (n-C16:0) (EC 4.2.1.59), no gene assigned.
- H+ + Nicotinamide adenine dinucleotide - reduced + Trans-Hexadec-2-enoyl-[acyl-carrier protein] => Nicotinamide adenine dinucleotide + Palmitoyl-ACP (n-C16:0ACP) in the cytosol. Enoyl-[acyl-carrier-protein] reductase (NADH) (n-C16:0) (EC 1.3.1.9), encoded by WP_028664717.1.
- H+ + Malonyl-[acyl-carrier protein] + Palmitoyl-ACP (n-C16:0ACP) => 3-Oxooctadecanoyl-[acyl-carrier protein] + Acyl carrier protein + CO2 in the cytosol. 3-oxoacyl-[acyl-carrier-protein] synthase (n-C18:0) (EC 2.3.1.41), encoded by WP_028667052.1 or WP_028668430.1.
- 3-Oxooctadecanoyl-[acyl-carrier protein] + H+ + Nicotinamide adenine dinucleotide phosphate - reduced <=> (R)-3-Hydroxyoctadecanoyl-[acyl-carrier protein] + Nicotinamide adenine dinucleotide phosphate in the cytosol. 3-oxoacyl-[acyl-carrier-protein] reductase (n-C18:0) (EC 1.1.1.100), encoded by WP_028665132.1 or WP_028665509.1 or WP_028667157.1 or WP_028667552.1 or WP_028667557.1.
- (R)-3-Hydroxyoctadecanoyl-[acyl-carrier protein] => H2O + Trans-octadec-2-enoyl-[acyl-carrier protein] in the cytosol. 3-hydroxyacyl-[acyl-carrier-protein] dehydratase (n-C18:0) (EC 4.2.1.61), no gene assigned.
- H+ + Nicotinamide adenine dinucleotide - reduced + Trans-octadec-2-enoyl-[acyl-carrier protein] => Nicotinamide adenine dinucleotide + Octadecanoyl-ACP (n-C18:0ACP) in the cytosol. Enoyl-[acyl-carrier-protein] reductase (NADH) (n-C18:0) (EC 1.3.1.9), encoded by WP_028664717.1.
- H+ + Nicotinamide adenine dinucleotide phosphate - reduced + Trans-octadec-2-enoyl-[acyl-carrier protein] => Nicotinamide adenine dinucleotide phosphate + Octadecanoyl-ACP (n-C18:0ACP) in the cytosol. Enoyl-[acyl-carrier-protein] reductase (NADPH) (n-C18:0) (EC 1.3.1.10), encoded by WP_028664717.1.
- Acyl carrier protein + ATP + Tetradecanoate (n-C14:0) => AMP + Myristoyl-ACP (n-C14:0ACP) + Diphosphate in the cytosol. Acyl-[acyl-carrier-protein] synthetase (n-C14:0) (EC 6.2.1.20), no gene assigned.
- H2O + Myristoyl-ACP (n-C14:0ACP) => Acyl carrier protein + H+ + Tetradecanoate (n-C14:0) in the cytosol. Fatty-acyl-ACP hydrolase (EC 3.1.2.14), encoded by WP_028666079.1.
- Acyl carrier protein + ATP + Octadecanoate (n-C18:0) => AMP + Octadecanoyl-ACP (n-C18:0ACP) + Diphosphate in the cytosol. Acyl-[acyl-carrier-protein] synthetase  (n-C18:0) (EC 6.2.1.20), no gene assigned.
- Acyl carrier protein + ATP + Decanoate (n-C10:0) => AMP + Decanoyl-ACP (n-C10:0ACP) + Diphosphate in the cytosol. Acyl-[acyl-carrier-protein] synthetase  (n-C10:0) (EC 6.2.1.20), no gene assigned.
- Decanoyl-ACP (n-C10:0ACP) + H2O => Acyl carrier protein + Decanoate (n-C10:0) + H+ in the cytosol. Fatty-acyl-ACP hydrolase (EC 3.1.2.21), encoded by WP_028666079.1.
- Acyl carrier protein + ATP + Octanoate (n-C8:0) => AMP + Octanoyl-ACP (n-C8:0ACP) + Diphosphate in the cytosol. Acyl-[acyl-carrier-protein] synthetase  (n-C8:0) (EC 6.2.1.), no gene assigned.
- H2O + Octanoyl-ACP (n-C8:0ACP) => Acyl carrier protein + H+ + Octanoate (n-C8:0) in the cytosol. Fatty-acyl-ACP hydrolase (EC 3.1.2.21), encoded by WP_028666079.1.
- H2O + Palmitoyl-ACP (n-C16:0ACP) => Acyl carrier protein + H+ + Hexadecanoate (n-C16:0) in the cytosol. Fatty-acyl-ACP hydrolase (EC 3.1.2.14), encoded by WP_028666079.1.
- H+ + Nicotinamide adenine dinucleotide phosphate - reduced + Trans-Hexadec-2-enoyl-[acyl-carrier protein] => Nicotinamide adenine dinucleotide phosphate + Palmitoyl-ACP (n-C16:0ACP) in the cytosol. Enoyl-[acyl-carrier-protein] reductase (NADPH) (n-C16:0) (EC 1.3.1.10), encoded by WP_028664717.1.
- H+ + Nicotinamide adenine dinucleotide phosphate - reduced + Trans-Tetradec-2-enoyl-[acyl-carrier protein] => Myristoyl-ACP (n-C14:0ACP) + Nicotinamide adenine dinucleotide phosphate in the cytosol. Enoyl-[acyl-carrier-protein] reductase (NADPH) (n-C14:0) (EC 2.3.1.86), encoded by WP_028664717.1.
- H+ + Nicotinamide adenine dinucleotide phosphate - reduced + Trans-Dodec-2-enoyl-[acyl-carrier protein] => Dodecanoyl-ACP (n-C12:0ACP) + Nicotinamide adenine dinucleotide phosphate in the cytosol. Enoyl-[acyl-carrier-protein] reductase (NADPH) (n-C12:0) (EC 2.3.1.86), encoded by WP_028664717.1.
- H+ + Nicotinamide adenine dinucleotide phosphate - reduced + Trans-Dec-2-enoyl-[acyl-carrier protein] => Decanoyl-ACP (n-C10:0ACP) + Nicotinamide adenine dinucleotide phosphate in the cytosol. Enoyl-[acyl-carrier-protein] reductase (NADPH) (n-C10:0) (EC 2.3.1.86), encoded by WP_028664717.1.
- Trans-Dec-2-enoyl-[acyl-carrier protein] <=> Cis-dec-3-enoyl-[acyl-carrier protein] (n-C10:1) in the cytosol. Trans-2-decenoyl-ACP isomerase, no gene assigned.
- Cis-dec-3-enoyl-[acyl-carrier protein] (n-C10:1) + H+ + Malonyl-[acyl-carrier protein] => 3-oxo-cis-dodec-5-enoyl-[acyl-carrier protein] + Acyl carrier protein + CO2 in the cytosol. 3-oxoacyl-[acyl-carrier-protein] synthase (n-C12:1) (EC 2.3.1.41), encoded by WP_028667052.1 or WP_028668430.1.
- 3-oxo-cis-dodec-5-enoyl-[acyl-carrier protein] + H+ + Nicotinamide adenine dinucleotide phosphate - reduced => (R)-3-hydroxy-cis-dodec-5-enoyl-[acyl-carrier protein] + Nicotinamide adenine dinucleotide phosphate in the cytosol. 3-oxoacyl-[acyl-carrier-protein] reductase (n-C12:1) (EC 1.1.1.100), encoded by WP_028665132.1 or WP_028665509.1 or WP_028667157.1 or WP_028667552.1 or WP_028667557.1.
- (R)-3-hydroxy-cis-dodec-5-enoyl-[acyl-carrier protein] => H2O + Trans-3-cis-5-dodecenoyl-[acyl-carrier protein] in the cytosol. 3-hydroxyacyl-[acyl-carrier-protein] dehydratase (n-C12:1) (EC 4.2.1.61), no gene assigned.
- H+ + Nicotinamide adenine dinucleotide - reduced + Trans-3-cis-5-dodecenoyl-[acyl-carrier protein] => Cis-dodec-5-enoyl-[acyl-carrier protein] (n-C12:1) + Nicotinamide adenine dinucleotide in the cytosol. Enoyl-[acyl-carrier-protein] reductase (NADH) (n-C12:1) (EC 1.3.1.9), encoded by WP_028664717.1.
- Cis-dodec-5-enoyl-[acyl-carrier protein] (n-C12:1) + H+ + Malonyl-[acyl-carrier protein] => 3-oxo-cis-myristol-7-eoyl-[acyl-carrier protein] + Acyl carrier protein + CO2 in the cytosol. 3-oxoacyl-[acyl-carrier-protein] synthase (n-C14:1) (EC 2.3.1.41), encoded by WP_028667052.1 or WP_028668430.1.
- 3-oxo-cis-myristol-7-eoyl-[acyl-carrier protein] + H+ + Nicotinamide adenine dinucleotide phosphate - reduced => (R)-3-hydroxy-cis-myristol-7-eoyl-[acyl-carrier protein] + Nicotinamide adenine dinucleotide phosphate in the cytosol. 3-oxoacyl-[acyl-carrier-protein] reductase (n-C14:1) (EC 1.1.1.100), encoded by WP_028665132.1 or WP_028665509.1 or WP_028667157.1 or WP_028667552.1 or WP_028667557.1.
- (R)-3-hydroxy-cis-myristol-7-eoyl-[acyl-carrier protein] => H2O + Trans-3-cis-7-myristoleoyl-[acyl-carrier protein] in the cytosol. 3-hydroxyacyl-[acyl-carrier-protein] dehydratase (n-C14:1) (EC 4.2.1.61), no gene assigned.
- H+ + Nicotinamide adenine dinucleotide - reduced + Trans-3-cis-7-myristoleoyl-[acyl-carrier protein] => Nicotinamide adenine dinucleotide + Cis-tetradec-7-enoyl-[acyl-carrier protein] (n-C14:1) in the cytosol. Enoyl-[acyl-carrier-protein] reductase (NADH) (n-C14:1) (EC 1.3.1.9), encoded by WP_028664717.1.
- H+ + Malonyl-[acyl-carrier protein] + Cis-tetradec-7-enoyl-[acyl-carrier protein] (n-C14:1) => 3-oxo-cis-palm-9-eoyl-[acyl-carrier protein] + Acyl carrier protein + CO2 in the cytosol. 3-oxoacyl-[acyl-carrier-protein] synthase (n-C16:1) (EC 2.3.1.41), encoded by WP_028667052.1 or WP_028668430.1.
- 3-oxo-cis-palm-9-eoyl-[acyl-carrier protein] + H+ + Nicotinamide adenine dinucleotide phosphate - reduced => (R)-3-hydroxy-cis-palm-9-eoyl-[acyl-carrier protein] + Nicotinamide adenine dinucleotide phosphate in the cytosol. 3-oxoacyl-[acyl-carrier-protein] reductase (n-C16:1) (EC 1.1.1.100), encoded by WP_028665132.1 or WP_028665509.1 or WP_028667157.1 or WP_028667552.1 or WP_028667557.1.
- (R)-3-hydroxy-cis-palm-9-eoyl-[acyl-carrier protein] => H2O + Trans-3-cis-9-palmitoleoyl-[acyl-carrier protein] in the cytosol. 3-hydroxyacyl-[acyl-carrier-protein] dehydratase (n-C16:1) (EC 4.2.1.61), no gene assigned.
- H+ + Nicotinamide adenine dinucleotide - reduced + Trans-3-cis-9-palmitoleoyl-[acyl-carrier protein] => Cis-hexadec-9-enoyl-[acyl-carrier protein] (n-C16:1) + Nicotinamide adenine dinucleotide in the cytosol. Enoyl-[acyl-carrier-protein] reductase (NADH) (n-C16:1) (EC 1.3.1.9), encoded by WP_028664717.1.
- H+ + Cis-hexadec-9-enoyl-[acyl-carrier protein] (n-C16:1) + Malonyl-[acyl-carrier protein] => 3-oxo-cis-vacc-11-enoyl-[acyl-carrier protein] + Acyl carrier protein + CO2 in the cytosol. 3-oxoacyl-[acyl-carrier-protein] synthase (n-C18:1) (EC 2.3.1.179), encoded by WP_028667052.1 or WP_028668430.1.
- 3-oxo-cis-vacc-11-enoyl-[acyl-carrier protein] + H+ + Nicotinamide adenine dinucleotide phosphate - reduced => (R)-3-hydroxy-cis-vacc-11-enoyl-[acyl-carrier protein] + Nicotinamide adenine dinucleotide phosphate in the cytosol. 3-oxoacyl-[acyl-carrier-protein] reductase (n-C18:1) (EC 1.1.1.100), encoded by WP_028665132.1 or WP_028665509.1 or WP_028667157.1 or WP_028667552.1 or WP_028667557.1.
- (R)-3-hydroxy-cis-vacc-11-enoyl-[acyl-carrier protein] => H2O + Trans-3-cis-11-vacceoyl-[acyl-carrier protein] in the cytosol. 3-hydroxyacyl-[acyl-carrier-protein] dehydratase (n-C18:1) (EC 4.2.1.61), no gene assigned.
- H+ + Nicotinamide adenine dinucleotide - reduced + Trans-3-cis-11-vacceoyl-[acyl-carrier protein] => Nicotinamide adenine dinucleotide + Cis-octadec-11-enoyl-[acyl-carrier protein] (n-C18:1) in the cytosol. Enoyl-[acyl-carrier-protein] reductase (NADH) (n-C18:1) (EC 1.3.1.9), encoded by WP_028664717.1.
- H+ + Nicotinamide adenine dinucleotide phosphate - reduced + Trans-3-cis-11-vacceoyl-[acyl-carrier protein] => Nicotinamide adenine dinucleotide phosphate + Cis-octadec-11-enoyl-[acyl-carrier protein] (n-C18:1) in the cytosol. Enoyl-[acyl-carrier-protein] reductase (NADPH) (n-C18:1) (EC 1.3.1.10), encoded by WP_028664717.1.
- H2O + Cis-hexadec-9-enoyl-[acyl-carrier protein] (n-C16:1) => Acyl carrier protein + H+ + Hexadecenoate (n-C16:1) in the cytosol. Fatty-acyl-ACP hydrolase (EC 3.1.2.14), encoded by WP_028666079.1.
- H+ + Nicotinamide adenine dinucleotide phosphate - reduced + Trans-3-cis-9-palmitoleoyl-[acyl-carrier protein] => Cis-hexadec-9-enoyl-[acyl-carrier protein] (n-C16:1) + Nicotinamide adenine dinucleotide phosphate in the cytosol. Enoyl-[acyl-carrier-protein] reductase (NADPH) (n-C16:1) (EC 1.3.1.10), encoded by WP_028664717.1.
- H+ + Nicotinamide adenine dinucleotide phosphate - reduced + Trans-3-cis-7-myristoleoyl-[acyl-carrier protein] => Nicotinamide adenine dinucleotide phosphate + Cis-tetradec-7-enoyl-[acyl-carrier protein] (n-C14:1) in the cytosol. Enoyl-[acyl-carrier-protein] reductase (NADPH) (n-C14:1) (EC 1.3.1.10), encoded by WP_028664717.1.
- H+ + Nicotinamide adenine dinucleotide phosphate - reduced + Trans-3-cis-5-dodecenoyl-[acyl-carrier protein] => Cis-dodec-5-enoyl-[acyl-carrier protein] (n-C12:1) + Nicotinamide adenine dinucleotide phosphate in the cytosol. Enoyl-[acyl-carrier-protein] reductase (NADPH) (n-C12:1) (EC 1.3.1.10), encoded by WP_028664717.1.
- H+ + Nicotinamide adenine dinucleotide phosphate - reduced + Trans-Oct-2-enoyl-[acyl-carrier protein] => Nicotinamide adenine dinucleotide phosphate + Octanoyl-ACP (n-C8:0ACP) in the cytosol. Enoyl-[acyl-carrier-protein] reductase (NADPH) (n-C8:0) (EC 2.3.1.86), encoded by WP_028664717.1.
- H+ + Nicotinamide adenine dinucleotide phosphate - reduced + Trans-Hex-2-enoyl-[acyl-carrier protein] => Hexanoyl-ACP (n-C6:0ACP) + Nicotinamide adenine dinucleotide phosphate in the cytosol. Enoyl-[acyl-carrier-protein] reductase (NADPH) (n-C6:0) (EC 2.3.1.86), encoded by WP_028664717.1.
- But-2-enoyl-[acyl-carrier protein] + H+ + Nicotinamide adenine dinucleotide phosphate - reduced => Butyryl-ACP (n-C4:0ACP) + Nicotinamide adenine dinucleotide phosphate in the cytosol. Enoyl-[acyl-carrier-protein] reductase (NADPH) (n-C4:0) (EC 2.3.1.86), encoded by WP_028664717.1.
- 2 D-Alanine + ATP <=> ADP + D-Alanyl-D-alanine + H+ + Phosphate in the cytosol. D-alanine-D-alanine ligase (reversible) (EC 6.3.2.4), encoded by WP_028665174.1 or WP_028666990.1.
- D-Alanyl-D-alanine + ATP + UDP-N-acetylmuramoyl-L-alanyl-D-gamma-glutamyl-meso-2,6-diaminopimelate => ADP + H+ + Phosphate + UDP-N-acetylmuramoyl-L-alanyl-D-glutamyl-meso-2,6-diaminopimeloyl-D-alanyl-D-alanine in the cytosol. UDP-N-acetylmuramoyl-L-alanyl-D-glutamyl-meso-2,6-diaminopimeloyl-D-alanyl-D-alanine synthetase (EC 6.3.2.10), encoded by WP_037327980.1.
- Undecaprenyl phosphate + UDP-N-acetylmuramoyl-L-alanyl-D-glutamyl-meso-2,6-diaminopimeloyl-D-alanyl-D-alanine => Undecaprenyl-diphospho-N-acetylmuramoyl-L-alanyl-D-glutamyl-meso-2,6-diaminopimeloyl-D-alanyl-D-alanine + UMP in the cytosol. Phospho-N-acetylmuramoyl-pentapeptide-transferase (meso-2,6-diaminopimelate) (EC 2.7.8.13), encoded by WP_028664276.1.
- UDP-N-acetyl-D-glucosamine + Undecaprenyl-diphospho-N-acetylmuramoyl-L-alanyl-D-glutamyl-meso-2,6-diaminopimeloyl-D-alanyl-D-alanine => H+ + Undecaprenyl-diphospho-N-acetylmuramoyl-(N-acetylglucosamine)-L-ala-D-glu-meso-2,6-diaminopimeloyl-D-ala-D-ala + UDP in the cytosol. UDP-N-acetylglucosamine-N-acetylmuramyl-(pentapeptide)pyrophosphoryl-undecaprenol N-acetylglucosamine transferase (EC 2.4.1.227), encoded by WP_028664264.1.
- ATP [cytosol] + Coenzyme A [cytosol] + Decanoate (n-C10:0) [periplasm] + H+ [periplasm] => AMP [cytosol] + Decanoyl-CoA (n-C10:0CoA) [cytosol] + H+ [cytosol] + Diphosphate [cytosol]. Fatty-acid-CoA ligase (decanoate transport via vectoral Co-A coupling), encoded by WP_028664610.1 or WP_028665503.1.
- ATP [cytosol] + Coenzyme A [cytosol] + Dodecanoate (n-C12:0) [periplasm] + H+ [periplasm] => AMP [cytosol] + Dodecanoyl-CoA (n-C12:0CoA) [cytosol] + H+ [cytosol] + Diphosphate [cytosol]. Fatty-acid-CoA ligase (dodecanoate transport via vectoral Co-A coupling), encoded by WP_028664610.1 or WP_028665503.1.
- ATP [cytosol] + Coenzyme A [cytosol] + H+ [periplasm] + Tetradecanoate (n-C14:0) [periplasm] => AMP [cytosol] + H+ [cytosol] + Diphosphate [cytosol] + Tetradecanoyl-CoA (n-C14:0CoA) [cytosol]. Fatty-acid-CoA ligase (tetradecanoate transport via vectoral Co-A coupling), encoded by WP_028664610.1 or WP_028665503.1.
- H2O + Tetradecanoyl-CoA (n-C14:0CoA) => Coenzyme A + H+ + Tetradecanoate (n-C14:0) in the cytosol. Fatty-acid-CoA thioesterase (tetradecanoate) (EC 3.1.2.2), encoded by WP_028663722.1.
- ATP [cytosol] + Coenzyme A [cytosol] + H+ [periplasm] + Tetradecenoate (n-C14:1) [periplasm] => AMP [cytosol] + H+ [cytosol] + Diphosphate [cytosol] + Tetradecenoyl-CoA (n-C14:1CoA) [cytosol]. Fatty-acid-CoA ligase (tetradecenoate transport via vectoral Co-A coupling), encoded by WP_028664610.1 or WP_028665503.1.
- ATP [cytosol] + Coenzyme A [cytosol] + H+ [periplasm] + Hexadecanoate (n-C16:0) [periplasm] => AMP [cytosol] + H+ [cytosol] + Palmitoyl-CoA (n-C16:0CoA) [cytosol] + Diphosphate [cytosol]. Fatty-acid-CoA ligase (hexadecanoate transport via vectoral Co-A coupling), encoded by WP_028664610.1 or WP_028665503.1.
- H2O + Palmitoyl-CoA (n-C16:0CoA) => Coenzyme A + H+ + Hexadecanoate (n-C16:0) in the cytosol. Fatty-acid-CoA thioesterase (hexadecanoate) (EC 3.1.2.22), encoded by WP_028663722.1.
- ATP [cytosol] + Coenzyme A [cytosol] + H+ [periplasm] + Hexadecenoate (n-C16:1) [periplasm] => AMP [cytosol] + H+ [cytosol] + Hexadecenoyl-CoA (n-C16:1CoA) [cytosol] + Diphosphate [cytosol]. Fatty-acid-CoA ligase (hexadecenoate transport via vectoral Co-A coupling), encoded by WP_028664610.1 or WP_028665503.1.
- H2O + Hexadecenoyl-CoA (n-C16:1CoA) => Coenzyme A + H+ + Hexadecenoate (n-C16:1) in the cytosol. Fatty-acid-CoA thioesterase (hexadecenoate), encoded by WP_028663722.1.
- ATP [cytosol] + Coenzyme A [cytosol] + H+ [periplasm] + Octadecanoate (n-C18:0) [periplasm] => AMP [cytosol] + H+ [cytosol] + Diphosphate [cytosol] + Stearoyl-CoA (n-C18:0CoA) [cytosol]. Fatty-acid-CoA ligase (octadecanoate transport via vectoral Co-A coupling), encoded by WP_028664610.1 or WP_028665503.1.
- ATP [cytosol] + Coenzyme A [cytosol] + H+ [periplasm] + Octadecenoate (n-C18:1) [periplasm] => AMP [cytosol] + H+ [cytosol] + Octadecenoyl-CoA (n-C18:1CoA) [cytosol] + Diphosphate [cytosol]. Fatty-acid-CoA ligase (octadecenoate transport via vectoral Co-A coupling), encoded by WP_028664610.1 or WP_028665503.1.
- ATP [cytosol] + Coenzyme A [cytosol] + H+ [periplasm] + Hexanoate (n-C6:0) [periplasm] => AMP [cytosol] + H+ [cytosol] + Hexanoyl-CoA (n-C6:0CoA) [cytosol] + Diphosphate [cytosol]. Fatty-acid-CoA ligase (hexanoate transport via vectoral Co-A coupling), encoded by WP_028664610.1 or WP_028665503.1.
- ATP [cytosol] + Coenzyme A [cytosol] + H+ [periplasm] + Octanoate (n-C8:0) [periplasm] => AMP [cytosol] + H+ [cytosol] + Octanoyl-CoA (n-C8:0CoA) [cytosol] + Diphosphate [cytosol]. Fatty-acid-CoA ligase (octanoate transport via vectoral Co-A coupling), encoded by WP_028664610.1 or WP_028665503.1.
- Acetyl-CoA + D-Glucosamine 1-phosphate => N-Acetyl-D-glucosamine 1-phosphate + Coenzyme A + H+ in the cytosol. Glucosamine-1-phosphate N-acetyltransferase (EC 2.3.1.157), encoded by WP_028663715.1.
- N-Acetyl-D-glucosamine 1-phosphate + H+ + UTP => Diphosphate + UDP-N-acetyl-D-glucosamine in the cytosol. UDP-N-acetylglucosamine diphosphorylase (EC 2.7.7.23), encoded by WP_028663715.1.
- UDP-N-acetyl-D-glucosamine + Undecaprenyl phosphate => UMP + Undecaprenyl diphospho N-acetyl-glucosamine in the cytosol. UDP-N-acetylglucosamine:undecaprenylphosphate N-acetylglucosamine -1-phosphate transferase, encoded by WP_028667086.1.
- Phosphoenolpyruvate + UDP-N-acetyl-D-glucosamine => Phosphate + UDP-N-acetyl-3-O-(1-carboxyvinyl)-D-glucosamine in the cytosol. UDP-N-acetylglucosamine 1-carboxyvinyltransferase (EC 2.5.1.7), encoded by WP_028666466.1.
- H+ + Nicotinamide adenine dinucleotide phosphate - reduced + UDP-N-acetyl-3-O-(1-carboxyvinyl)-D-glucosamine => Nicotinamide adenine dinucleotide phosphate + UDP-N-acetylmuramate in the cytosol. UDP-N-acetylenolpyruvoylglucosamine reductase (EC 1.3.1.98), encoded by WP_028667322.1.
- L-Alanine + ATP + UDP-N-acetylmuramate => ADP + H+ + Phosphate + UDP-N-acetylmuramoyl-L-alanine in the cytosol. UDP-N-acetylmuramoyl-L-alanine synthetase (EC 6.3.2.8), encoded by WP_028664265.1.
- ATP + D-Glutamate + UDP-N-acetylmuramoyl-L-alanine => ADP + H+ + Phosphate + UDP-N-acetylmuramoyl-L-alanyl-D-glutamate in the cytosol. UDP-N-acetylmuramoyl-L-alanyl-D-glutamate synthetase (EC 6.3.2.9), encoded by WP_028666859.1 or WP_037325862.1.
- Meso-2,6-Diaminoheptanedioate + ATP + UDP-N-acetylmuramoyl-L-alanyl-D-glutamate => ADP + H+ + Phosphate + UDP-N-acetylmuramoyl-L-alanyl-D-gamma-glutamyl-meso-2,6-diaminopimelate in the cytosol. UDP-N-acetylmuramoyl-L-alanyl-D-glutamyl-meso-2,6-diaminopimelate synthetase (EC 6.3.2.13), encoded by WP_028663994.1.
- DTTP + D-Glucose 1-phosphate + H+ => DTDPglucose + Diphosphate in the cytosol. Glucose-1-phosphate thymidylyltransferase (EC 2.7.7.24), encoded by WP_028663613.1 or WP_028664356.1 or WP_028669116.1.
- DTDPglucose => DTDP-4-dehydro-6-deoxy-D-glucose + H2O in the cytosol. DTDPglucose 4,6-dehydratase (EC 4.2.1.46), encoded by WP_028663612.1 or WP_028663735.1 or WP_028663936.1 or WP_028667422.1.
- DTDP-4-dehydro-6-deoxy-D-glucose => DTDP-4-dehydro-6-deoxy-L-mannose in the cytosol. DTDP-4-dehydrorhamnose 3,5-epimerase (EC 5.1.3.13), encoded by WP_028666725.1 or WP_028669118.1.
- DTDP-4-dehydro-6-deoxy-L-mannose + H+ + Nicotinamide adenine dinucleotide phosphate - reduced => DTDP-L-rhamnose + Nicotinamide adenine dinucleotide phosphate in the cytosol. DTDP-4-dehydrorhamnose reductase (EC 1.1.1.133), encoded by WP_028664932.1.
- D-Glucose 1-phosphate + H+ + UTP => Diphosphate + UDPglucose in the cytosol. UTP-glucose-1-phosphate uridylyltransferase (irreversible) (EC 2.7.7.9), encoded by WP_028668486.1.
- H2O + 2 Nicotinamide adenine dinucleotide + UDPglucose => 3 H+ + 2 Nicotinamide adenine dinucleotide - reduced + UDP-D-glucuronate in the cytosol. UDPglucose 6-dehydrogenase (EC 1.1.1.22), encoded by WP_028667725.1.
- D-Fructose 6-phosphate + L-Glutamine => D-Glucosamine 6-phosphate + L-Glutamate in the cytosol. Glutamine-fructose-6-phosphate transaminase (EC 2.6.1.16), encoded by WP_028666958.1.
- D-Glucosamine 1-phosphate <=> D-Glucosamine 6-phosphate in the cytosol. Phosphoglucosamine mutase (EC 5.4.2.10), no gene assigned.
- D-Glutamate <=> L-Glutamate in the cytosol. Glutamate racemase (EC 5.1.1.3), encoded by WP_037325936.1.
- H2O + 1D-myo-Inositol 1-phosphate => Myo-Inositol + Phosphate in the cytosol. Myo-inositol 1-phosphatase (EC 3.1.3.25), encoded by WP_028665221.1.
- H2O + Undecaprenyl diphosphate => H+ + Phosphate + Undecaprenyl phosphate in the cytosol. Undecaprenyl-diphosphatase, encoded by WP_028666006.1 or WP_028668811.1.
- Undecaprenyl phosphate + Uridine 5''-diphospho-{beta}-4-deoxy-4-amino-L-arabinose => Undecaprenyl phosphate-4-amino-4-deoxy-L-arabinose + UDP in the cytosol. Undecaprenyl phosphate 4-amino-4-deoxy L-arabinose synthase, encoded by WP_028668295.1.
- H2O + Undecaprenyl diphosphate => H+ + Phosphate + Undecaprenyl phosphate in the extracellular space. Undecaprenyl-diphosphatase (periplasm), encoded by WP_028666006.1.
- H2O + Undecaprenyl diphosphate => H+ + Phosphate + Undecaprenyl phosphate in the periplasm. Undecaprenyl-diphosphatase (periplasm), encoded by WP_028666006.1 or WP_028668811.1.
- UDPgalactose => UDP-D-galacto-1,4-furanose in the cytosol. UDPgalactopyranose mutase (EC 5.4.99.9), encoded by WP_028667679.1.
- GDP-D-mannose + H2O => GMP + 2 H+ + D-Mannose 1-phosphate in the cytosol. GDP-mannose phyrophosphatase (EC 3.6.1.21), encoded by WP_028668111.1.
- GDP + H+ + D-Mannose 1-phosphate => GDP-D-mannose + Phosphate in the cytosol. Mannose-1-phosphate guanylyltransferase (GDP) (EC 2.7.7.22), encoded by WP_028663784.1.

Genes: WP_028665132.1, WP_028665509.1, WP_028667157.1, WP_028667552.1, WP_028667557.1, WP_028667052.1, WP_028668430.1, WP_028667086.1, WP_028665174.1, WP_028666990.1, WP_028664717.1, WP_028666079.1, WP_028663722.1, WP_028664610.1, WP_028665503.1, WP_028663715.1, WP_028663613.1, WP_028664356.1, WP_028669116.1, WP_028668486.1, WP_028668111.1, WP_028666958.1, WP_037325936.1, WP_028663784.1, WP_028665221.1, WP_028664276.1, WP_028666725.1, WP_028669118.1, WP_028664932.1, WP_028663612.1, WP_028663735.1, WP_028663936.1, WP_028667422.1, WP_028663994.1, WP_028666466.1, WP_028664264.1, WP_028666859.1, WP_037325862.1, WP_028664265.1, WP_028667322.1, WP_028666006.1, WP_028668811.1, WP_028667679.1, WP_028667725.1, WP_037327980.1, WP_028668295.1